A KEGG organism pathway
Organism: Pteropus alecto (black flying fox) (Eukaryotes > Animals > Mammals > Chiroptera)
Derived from the reference map by orthology, which does not show that the pathway is active here.

Genes
  GET3 (102878838): ATPase ASNA1 [K01551; EC 7.3.2.7, 7.3.-.-]
  SRP14 (102897613): signal recognition particle subunit SRP14 [K03104]
  SRP19 (102880668): signal recognition particle subunit SRP19 [K03105]
  SRP54 (102892351): signal recognition particle 54 kDa protein [K03106; EC 3.6.5.4]
  SRP68 (102878485): signal recognition particle subunit SRP68 [K03107]
  SRP72 (102878111): signal recognition particle subunit SRP72 [K03108]
  SRP9 (102884166): signal recognition particle subunit SRP9 [K03109]
  OXA1L (102888500): YidC/Oxa1 family membrane protein insertase [K03217]
  102879331: protein transport protein SEC61 subunit gamma and related proteins [K07342]
  SEC61G (102897518): protein transport protein SEC61 subunit gamma and related proteins [K07342]
  SEC61B (102880251): protein transport protein SEC61 subunit beta [K09481]
  HSPA5 (102895517): endoplasmic reticulum chaperone BiP [K09490; EC 5.6.1.10]
  SEC63 (102888958): translocation protein SEC63 [K09540]
  IMMP1L (102898913): mitochondrial inner membrane protease subunit 1 [K09647; EC 3.4.21.-]
  IMMP2L (102895747): mitochondrial inner membrane protease subunit 2 [K09648; EC 3.4.21.-]
  SEC61A2 (102895305): protein transport protein SEC61 subunit alpha [K10956]
  SEC61A1 (102896092): protein transport protein SEC61 subunit alpha [K10956]
  SRPRB (102887400): signal recognition particle receptor subunit beta [K12272]
  SEC62 (102880082): translocation protein SEC62 [K12275]
  SPCS1 (102895166): signal peptidase complex subunit 1 [K12946; EC 3.4.-.-]
  SPCS2 (102896250): signal peptidase complex subunit 2 [K12947; EC 3.4.-.-]
  SPCS3 (102894329): signal peptidase complex subunit 3 [K12948; EC 3.4.-.-]
  SEC11A (102889455): signal peptidase complex catalytic subunit SEC11A isoform X1 [K13280; EC 3.4.21.89]
  SEC11C (102893503): signal peptidase complex catalytic subunit SEC11C isoform X1 [K13280; EC 3.4.21.89]
  SRPRA (102880093): signal recognition particle receptor subunit alpha [K13431]
  SGTA (102895618): small glutamine-rich tetratricopeptide repeat-containing protein alpha [K16365]
  GET1 (102886331): tail-anchored protein insertion receptor [K22384]
  GET4 (102889829): Golgi to ER traffic protein 4 homolog [K23387]
  UBL4B (102895100): ubiquitin-like protein 4B [K23388]
  UBL4A (102895670): ubiquitin-like protein 4A [K23388]
  BAG6 (102885881): large proline-rich protein BAG6 [K23390]
  TMEM208 (102895650): SRP-independent targeting protein 2 [K27164]

This pathway is Protein export - Pteropus alecto (black flying fox).
KEGG pathway pale03060
Class: Genetic Information Processing > Folding, sorting and degradation
